# Base excision repair - Streptomyces cathayae
KEGG pathway scay03410
Organism: Streptomyces cathayae (Prokaryotes > Bacteria > Actinomycetota > Streptomyces)
Genes are placed on KEGG's reference pathway by orthology. The organism may not use every step.
Only part of this genome's gene assignments is listed here.
Class: Genetic Information Processing > Replication and repair

Genes
  ligA (PYS65_10925): DNA ligase (NAD+) [K01972; EC 6.5.1.2]
  polA (PYS65_27405): DNA polymerase I [K02335; EC 2.7.7.7]
  PYS65_31410: uracil-DNA glycosylase [K03648; EC 3.2.2.27]
  mutM (PYS65_10565): formamidopyrimidine-DNA glycosylase [K10563; EC 3.2.2.23, 4.2.99.18]
  nth (PYS65_16385): endonuclease III [K10773; EC 3.2.2.-, 4.2.99.18]
